A KEGG organism pathway
Organism: Agrobacterium sp. 33MFTa1.1 (Prokaryotes > Bacteria > Alphaproteobacteria > Agrobacterium)
The steps and any description are KEGG's general ones. This genome's genes are matched to them by orthology.

Reactions
- L-Tyrosine => L-Tyrosyl-tRNA(Tyr). ATP + L-Tyrosine + tRNA(Tyr) <=> AMP + Diphosphate + L-Tyrosyl-tRNA(Tyr) (R02918, EC 6.1.1.1). Catalysed by tyrosyl-tRNA synthetase: EYD00_07455.
- L-Alanine => L-Alanyl-tRNA. ATP + L-Alanine + tRNA(Ala) <=> AMP + Diphosphate + L-Alanyl-tRNA (R03038, EC 6.1.1.7). Catalysed by alanyl-tRNA synthetase: alaS (EYD00_07675).
- L-Arginine => L-Arginyl-tRNA(Arg). ATP + L-Arginine + tRNA(Arg) <=> AMP + Diphosphate + L-Arginyl-tRNA(Arg) (R03646, EC 6.1.1.19). Catalysed by arginyl-tRNA synthetase: EYD00_06605.
- L-Asparaginyl-tRNA(Asn) => L-Aspartyl-tRNA(Asn). L-Asparaginyl-tRNA(Asn) + L-Glutamate + Orthophosphate + ADP <=> L-Aspartyl-tRNA(Asn) + L-Glutamine + ATP + H2O (R04212, EC 6.3.5.6). Catalysed by aspartyl-tRNA(Asn)/glutamyl-tRNA(Gln) amidotransferase subunit A: EYD00_15295, gatA (EYD00_04830), EYD00_21600; aspartyl-tRNA(Asn)/glutamyl-tRNA(Gln) amidotransferase subunit B: gatB (EYD00_04855); aspartyl-tRNA(Asn)/glutamyl-tRNA(Gln) amidotransferase subunit C: gatC (EYD00_04825).
- L-Cysteine => L-Cysteinyl-tRNA(Cys). ATP + L-Cysteine + tRNA(Cys) <=> AMP + Diphosphate + L-Cysteinyl-tRNA(Cys) (R03650, EC 6.1.1.16). Catalysed by cysteinyl-tRNA synthetase: EYD00_03680.
- Glutaminyl-tRNA => L-Glutamyl-tRNA(Gln). Glutaminyl-tRNA + L-Glutamate + Orthophosphate + ADP <=> L-Glutamyl-tRNA(Gln) + L-Glutamine + ATP + H2O (R03905, EC 6.3.5.7). Catalysed by aspartyl-tRNA(Asn)/glutamyl-tRNA(Gln) amidotransferase subunit A: EYD00_15295, gatA, EYD00_21600; aspartyl-tRNA(Asn)/glutamyl-tRNA(Gln) amidotransferase subunit B: gatB; aspartyl-tRNA(Asn)/glutamyl-tRNA(Gln) amidotransferase subunit C: gatC.
- Glycine => Glycyl-tRNA(Gly). ATP + Glycine + tRNA(Gly) <=> AMP + Diphosphate + Glycyl-tRNA(Gly) (R03654, EC 6.1.1.14). Catalysed by glycyl-tRNA synthetase alpha chain: EYD00_01400; glycyl-tRNA synthetase beta chain: EYD00_01425.
- L-Histidine => L-Histidyl-tRNA(His). ATP + L-Histidine + tRNA(His) <=> AMP + Diphosphate + L-Histidyl-tRNA(His) (R03655, EC 6.1.1.21). Catalysed by histidyl-tRNA synthetase: EYD00_01620.
- L-Isoleucine => L-Isoleucyl-tRNA(Ile). ATP + L-Isoleucine + tRNA(Ile) <=> AMP + Diphosphate + L-Isoleucyl-tRNA(Ile) (R03656, EC 6.1.1.5). Catalysed by isoleucyl-tRNA synthetase: EYD00_01670.
- L-Leucine => L-Leucyl-tRNA. ATP + L-Leucine + tRNA(Leu) <=> AMP + Diphosphate + L-Leucyl-tRNA (R03657, EC 6.1.1.4). Catalysed by leucyl-tRNA synthetase: EYD00_11825.
- L-Lysine => L-Lysyl-tRNA. ATP + L-Lysine + tRNA(Lys) <=> AMP + Diphosphate + L-Lysyl-tRNA (R03658, EC 6.1.1.6). Catalysed by lysyl-tRNA synthetase, class II: lysS (EYD00_15140).
- L-Methionine => L-Methionyl-tRNA. ATP + L-Methionine + tRNA(Met) <=> AMP + Diphosphate + L-Methionyl-tRNA (R03659, EC 6.1.1.10). Catalysed by methionyl-tRNA synthetase: EYD00_05600.
- L-Methionyl-tRNA + 10-Formyltetrahydrofolate <=> Tetrahydrofolate + N-Formylmethionyl-tRNA (R03940, EC 2.1.2.9). Catalysed by methionyl-tRNA formyltransferase: EYD00_00215.
- L-Phenylalanine => L-Phenylalanyl-tRNA(Phe). ATP + L-Phenylalanine + tRNA(Phe) <=> AMP + Diphosphate + L-Phenylalanyl-tRNA(Phe) (R03660, EC 6.1.1.20). Catalysed by phenylalanyl-tRNA synthetase alpha chain: EYD00_13500; phenylalanyl-tRNA synthetase beta chain: EYD00_13505.
- L-Proline => L-Prolyl-tRNA(Pro). ATP + L-Proline + tRNA(Pro) <=> AMP + Diphosphate + L-Prolyl-tRNA(Pro) (R03661, EC 6.1.1.15). Catalysed by prolyl-tRNA synthetase: EYD00_04685.
- L-Serine => L-Seryl-tRNA(Ser). ATP + L-Serine + tRNA(Ser) <=> AMP + Diphosphate + L-Seryl-tRNA(Ser) (R03662, EC 6.1.1.11). Catalysed by seryl-tRNA synthetase: EYD00_06565.
- L-Threonine => L-Threonyl-tRNA(Thr). ATP + L-Threonine + tRNA(Thr) <=> AMP + Diphosphate + L-Threonyl-tRNA(Thr) (R03663, EC 6.1.1.3). Catalysed by threonyl-tRNA synthetase: thrS (EYD00_06790).
- L-Tryptophan => L-Tryptophanyl-tRNA(Trp). ATP + L-Tryptophan + tRNA(Trp) <=> AMP + Diphosphate + L-Tryptophanyl-tRNA(Trp) (R03664, EC 6.1.1.2). Catalysed by tryptophanyl-tRNA synthetase: trpS (EYD00_00125).
- L-Valine => L-Valyl-tRNA(Val). ATP + L-Valine + tRNA(Val) <=> AMP + Diphosphate + L-Valyl-tRNA(Val) (R03665, EC 6.1.1.9). Catalysed by valyl-tRNA synthetase: EYD00_06645.
- L-Aspartate => L-Aspartyl-tRNA(Asp). tRNA(Asp) + L-Aspartate + ATP <=> L-Aspartyl-tRNA(Asp) + Diphosphate + AMP (R05577, EC 6.1.1.12). Catalysed by aspartyl-tRNA synthetase: aspS (EYD00_04075).
- L-Glutamate => L-Glutamyl-tRNA(Glu). tRNA(Glu) + L-Glutamate + ATP <=> L-Glutamyl-tRNA(Glu) + Diphosphate + AMP (R05578, EC 6.1.1.17). Catalysed by glutamyl-tRNA synthetase: EYD00_15135.
- L-Serine => L-Seryl-tRNA(Sec). ATP + L-Serine + tRNA(Sec) <=> AMP + Diphosphate + L-Seryl-tRNA(Sec) (R08218, EC 6.1.1.11). Catalysed by seryl-tRNA synthetase: EYD00_06565.

Other genes on the map
- EYD00_10815: tRNA-Ala [K14218]
- EYD00_12545: tRNA-Ala [K14218]
- EYD00_19805: tRNA-Ala [K14218]
- EYD00_18455: tRNA-Ala [K14218]
- EYD00_20195: tRNA-Ala [K14218]
- EYD00_00320: tRNA-Arg [K14219]
- EYD00_07115: tRNA-Arg [K14219]
- EYD00_09840: tRNA-Arg [K14219]
- EYD00_04375: tRNA-Asn [K14220]
- EYD00_04575: tRNA-Asp [K14221]
- EYD00_04580: tRNA-Asp [K14221]
- EYD00_06660: tRNA-Cys [K14222]
- EYD00_02295: tRNA-Gln [K14223]
- EYD00_19325: tRNA-Gln [K14223]
- EYD00_05985: tRNA-Glu [K14224]
- EYD00_05990: tRNA-Glu [K14224]
- EYD00_08115: tRNA-Gly [K14225]
- EYD00_00545: tRNA-Gly [K14225]
- EYD00_16930: tRNA-Gly [K14225]
- EYD00_10440: tRNA-Gly [K14225]
- EYD00_01305: tRNA-His [K14226]
- EYD00_12540: tRNA-Ile [K14227]
- EYD00_20190: tRNA-Ile [K14227]
- EYD00_18460: tRNA-Ile [K14227]
- EYD00_10820: tRNA-Ile [K14227]
- EYD00_05870: tRNA-Leu [K14228]
- EYD00_13350: tRNA-Leu [K14228]
- EYD00_16420: tRNA-Leu [K14228]
- EYD00_04225: tRNA-Leu [K14228]
- EYD00_06370: tRNA-Leu [K14228]
- EYD00_07060: tRNA-Lys [K14229]
- EYD00_06230: tRNA-Lys [K14229]
- EYD00_08880: tRNA-Met [K14230]
- EYD00_12565: tRNA-Met [K14230]
- EYD00_10795: tRNA-Met [K14230]
- EYD00_18435: tRNA-Met [K14230]
- EYD00_16940: tRNA-Met [K14230]
- EYD00_20215: tRNA-Met [K14230]
- EYD00_00695: tRNA-Phe [K14231]
- EYD00_02320: tRNA-Pro [K14232]
- EYD00_04415: tRNA-Pro [K14232]
- EYD00_07105: tRNA-Pro [K14232]
- EYD00_05505: tRNA-Ser [K14233]
- EYD00_03400: tRNA-Ser [K14233]
- EYD00_18915: tRNA-Ser [K14233]
- EYD00_12865: tRNA-Ser [K14233]
- EYD00_18960: tRNA-Ser [K14233]
- EYD00_00875: tRNA-Thr [K14234]
- EYD00_00450: tRNA-Thr [K14234]
- EYD00_08205: tRNA-Thr [K14234]
- EYD00_08075: tRNA-Trp [K14235]
- EYD00_08120: tRNA-Tyr [K14236]
- EYD00_04570: tRNA-Val [K14237]
- EYD00_18745: tRNA-Val [K14237]

Name of this pathway: Aminoacyl-tRNA biosynthesis - Agrobacterium sp. 33MFTa1.1
KEGG pathway agt00970
Class: Genetic Information Processing > Translation
